16bestgem Undaria pinnatifida: formate assimilation into 5,10-methylenetetrahydrofolate
Organism: Undaria pinnatifida
3 reactions and 10 genes.

reaction | equation | compartment | EC | gene rule | PMID
FORMATETHFLIG-RXN: Formate:tetrahydrofolate ligase (ADP-forming) | a tetrahydrofolate + ATP + formate → an N10-formyltetrahydrofolate + ADP + phosphate | cytosol | - | (UNPIN0681CG0010) or (UNPIN0958CG0040) or (UNPIN0958CG0040 and UNPIN2076CG0020 and UNPIN0362CG0150) or (UNPIN0372CG0060) or (UNPIN2076CG0020) | -
METHENYLTHFCYCLOHYDRO-RXN: 5,10-Methenyltetrahydrofolate 5-hydrolase(decyclizing) | a 5,10-methenyltetrahydrofolate + H2O ⇌ an N10-formyltetrahydrofolate + H+ | cytosol | - | (UNPIN0958CG0040) or (UNPIN0681CG0010) or (UNPIN0958CG0040 and UNPIN2076CG0020 and UNPIN0362CG0150) or (UNPIN2076CG0020) or (UNPIN0372CG0060) | -
METHYLENETHFDEHYDROG-NADP-RXN: 5,10-methylenetetrahydrofolate:NADP+ oxidoreductase | a 5,10-methylenetetrahydrofolate + NADP+ ⇌ a 5,10-methenyltetrahydrofolate + NADPH | cytosol | - | (UNPIN0681CG0010) or (UNPIN0958CG0040) or (UNPIN0958CG0040 and UNPIN2076CG0020 and UNPIN0362CG0150) or (UNPIN3169CG0010 and UNPIN0532CG0090) or (UNPIN1912CG0010 and UNPIN1403CG0010 and UNPIN2076CG0010) or (UNPIN2076CG0020) or (UNPIN0372CG0060) | -

Genes: UNPIN0681CG0010, UNPIN0958CG0040, UNPIN2076CG0020, UNPIN0362CG0150, UNPIN0372CG0060, UNPIN3169CG0010, UNPIN0532CG0090, UNPIN1912CG0010, UNPIN1403CG0010, UNPIN2076CG0010